A KEGG organism pathway
Organism: Desulfolithobacter dissulfuricans (Prokaryotes > Bacteria > Thermodesulfobacteriota > Desulfolithobacter)
Derived from the reference map by orthology, which does not show that the pathway is active here.

[Reaction sequence 1]
(1) IMP => Xanthosine 5'-phosphate. IMP + NAD+ + H2O <=> Xanthosine 5'-phosphate + NADH + H+ (R01130, EC 1.1.1.205). Catalysed by IMP dehydrogenase: guaB (GF1_28920).
(2) Xanthosine 5'-phosphate => GMP. ATP + Xanthosine 5'-phosphate + Ammonia <=> AMP + Diphosphate + GMP (R01230, EC 6.3.5.2). Catalysed by GMP synthase (glutamine-hydrolysing): guaA (GF1_28930). Alternatively: ATP + Xanthosine 5'-phosphate + L-Glutamine + H2O <=> AMP + Diphosphate + GMP + L-Glutamate (R01231, EC 6.3.5.2). Catalysed by GMP synthase (glutamine-hydrolysing): guaA.
(3) GMP <=> GDP. ATP + GMP <=> ADP + GDP (R00332, EC 2.7.4.8). Catalysed by guanylate kinase: gmk (GF1_22310).
(4) GDP <=> GTP. ATP + GDP <=> ADP + GTP (R00330, EC 2.7.4.6). Catalysed by nucleoside-diphosphate kinase: GF1_17980.

[Reaction sequence 2]
(1) IMP => N6-(1,2-Dicarboxyethyl)-AMP. GTP + IMP + L-Aspartate <=> GDP + Orthophosphate + N6-(1,2-Dicarboxyethyl)-AMP (R01135, EC 6.3.4.4). Catalysed by adenylosuccinate synthase: purA (GF1_19590).
(2) N6-(1,2-Dicarboxyethyl)-AMP => AMP. N6-(1,2-Dicarboxyethyl)-AMP <=> Fumarate + AMP (R01083, EC 4.3.2.2). Catalysed by adenylosuccinate lyase: GF1_14590.
(3) AMP <=> ADP. ATP + AMP <=> 2 ADP (R00127, EC 2.7.4.3). Catalysed by adenylate kinase: adk (GF1_02090).
(4) ADP <=> ATP. ATP + NDP <=> ADP + Nucleoside triphosphate (R00331, EC 2.7.4.6). Catalysed by nucleoside-diphosphate kinase: GF1_17980.

[Reaction sequence 3 (genes listed for only part of it)]
(1) 5-Phospho-alpha-D-ribose 1-diphosphate + L-Glutamine => 5-Phosphoribosylamine. 5-Phosphoribosylamine + Diphosphate + L-Glutamate <=> L-Glutamine + 5-Phospho-alpha-D-ribose 1-diphosphate + H2O (R01072, EC 2.4.2.14). Catalysed by amidophosphoribosyltransferase: purF (GF1_26360).
(2) 5-Phosphoribosylamine => 5'-Phosphoribosylglycinamide. ATP + 5-Phosphoribosylamine + Glycine <=> ADP + Orthophosphate + 5'-Phosphoribosylglycinamide (R04144, EC 6.3.4.13). Catalysed by phosphoribosylamine---glycine ligase: GF1_13950.
(3) 5'-Phosphoribosylglycinamide => 5'-Phosphoribosyl-N-formylglycinamide. 10-Formyltetrahydrofolate + 5'-Phosphoribosylglycinamide <=> Tetrahydrofolate + 5'-Phosphoribosyl-N-formylglycinamide (R04325, EC 2.1.2.2). Catalysed by phosphoribosylglycinamide formyltransferase 1: purN (GF1_21960).
(4) 5'-Phosphoribosyl-N-formylglycinamide => 2-(Formamido)-N1-(5'-phosphoribosyl)acetamidine. ATP + 5'-Phosphoribosyl-N-formylglycinamide + L-Glutamine + H2O <=> ADP + Orthophosphate + 2-(Formamido)-N1-(5'-phosphoribosyl)acetamidine + L-Glutamate (R04463, EC 6.3.5.3). Catalysed by phosphoribosylformylglycinamidine synthase: purL (GF1_30970).
(5) 2-(Formamido)-N1-(5'-phosphoribosyl)acetamidine => Aminoimidazole ribotide. ATP + 2-(Formamido)-N1-(5'-phosphoribosyl)acetamidine <=> ADP + Orthophosphate + Aminoimidazole ribotide (R04208, EC 6.3.3.1). Catalysed by phosphoribosylformylglycinamidine cyclo-ligase: purM (GF1_12790).
(6) Aminoimidazole ribotide => 5-Carboxyamino-1-(5-phospho-D-ribosyl)imidazole. Reaction R07404. No gene is listed for this step.
(7) 5-Carboxyamino-1-(5-phospho-D-ribosyl)imidazole <=> 1-(5-Phospho-D-ribosyl)-5-amino-4-imidazolecarboxylate. Reaction R07405. No gene is listed for this step.
(8) 1-(5-Phospho-D-ribosyl)-5-amino-4-imidazolecarboxylate <=> 1-(5'-Phosphoribosyl)-5-amino-4-(N-succinocarboxamide)-imidazole. ATP + 1-(5-Phospho-D-ribosyl)-5-amino-4-imidazolecarboxylate + L-Aspartate <=> ADP + Orthophosphate + 1-(5'-Phosphoribosyl)-5-amino-4-(N-succinocarboxamide)-imidazole (R04591, EC 6.3.2.6). Catalysed by phosphoribosylaminoimidazole-succinocarboxamide synthase: purC (GF1_18790).
(9) 1-(5'-Phosphoribosyl)-5-amino-4-(N-succinocarboxamide)-imidazole <=> 1-(5'-Phosphoribosyl)-5-amino-4-imidazolecarboxamide. 1-(5'-Phosphoribosyl)-5-amino-4-(N-succinocarboxamide)-imidazole <=> Fumarate + 1-(5'-Phosphoribosyl)-5-amino-4-imidazolecarboxamide (R04559, EC 4.3.2.2). Catalysed by adenylosuccinate lyase: GF1_14590.
(10) 1-(5'-Phosphoribosyl)-5-amino-4-imidazolecarboxamide => 1-(5'-Phosphoribosyl)-5-formamido-4-imidazolecarboxamide. 10-Formyltetrahydrofolate + 1-(5'-Phosphoribosyl)-5-amino-4-imidazolecarboxamide <=> Tetrahydrofolate + 1-(5'-Phosphoribosyl)-5-formamido-4-imidazolecarboxamide (R04560, EC 2.1.2.3). Catalysed by phosphoribosylaminoimidazolecarboxamide formyltransferase / IMP cyclohydrolase: GF1_24290.
(11) 1-(5'-Phosphoribosyl)-5-formamido-4-imidazolecarboxamide <=> IMP. IMP + H2O <=> 1-(5'-Phosphoribosyl)-5-formamido-4-imidazolecarboxamide (R01127, EC 3.5.4.10). Catalysed by phosphoribosylaminoimidazolecarboxamide formyltransferase / IMP cyclohydrolase: GF1_24290.

[Reaction sequence 4]
(1) ADP => dADP. dADP + Thioredoxin disulfide + H2O <=> Thioredoxin + ADP (R02017, EC 1.17.4.1). Catalysed by ribonucleoside-diphosphate reductase alpha chain: nrdJ (GF1_12040).
(2) dADP <=> dATP. ATP + dADP <=> ADP + dATP (R01137, EC 2.7.4.6). Catalysed by nucleoside-diphosphate kinase: GF1_17980.
(3) New starting compound: GDP => dGDP. dGDP + Thioredoxin disulfide + H2O <=> GDP + Thioredoxin (R02019, EC 1.17.4.1). Catalysed by ribonucleoside-diphosphate reductase alpha chain: nrdJ.
(4) dGDP <=> dGTP. ATP + dGDP <=> ADP + dGTP (R01857, EC 2.7.4.6). Catalysed by nucleoside-diphosphate kinase: GF1_17980.
(5) New starting compound: CDP => dCDP. dCDP + Thioredoxin disulfide + H2O <=> Thioredoxin + CDP (R02024, EC 1.17.4.1). Catalysed by ribonucleoside-diphosphate reductase alpha chain: nrdJ.
(6) dCDP => dCTP. ATP + dCDP <=> ADP + dCTP (R02326, EC 2.7.4.6). Catalysed by nucleoside-diphosphate kinase: GF1_17980.
(7) New starting compound: UDP => dUDP. dUDP + Thioredoxin disulfide + H2O <=> Thioredoxin + UDP (R02018, EC 1.17.4.1). Catalysed by ribonucleoside-diphosphate reductase alpha chain: nrdJ.
(8) dUDP => dUTP. ATP + dUDP <=> ADP + dUTP (R02331, EC 2.7.4.6). Catalysed by nucleoside-diphosphate kinase: GF1_17980.

[Reaction sequence 5 (genes listed for only part of it)]
(1) GMP => Guanosine. GMP + H2O <=> Guanosine + Orthophosphate (R01227, EC 3.1.3.5, 3.1.3.-). Catalysed by 5'/3'-nucleotidase: surE (GF1_00200); GMP/IMP 5'-nucleotidase: GF1_32320.
(2) Guanosine <=> Guanine. Guanosine + Orthophosphate <=> Guanine + alpha-D-Ribose 1-phosphate (R02147, EC 2.4.2.1). Catalysed by purine-nucleoside phosphorylase: GF1_04710.
(3) Guanine => Xanthine. Reaction R01676. No gene is listed for this step.
(4) Xanthine => Urate. Reaction R02103 or R02107. No gene is listed for this step.

[Further reactions]
* IMP => Inosine. IMP + H2O <=> Inosine + Orthophosphate (R01126, EC 3.1.3.5, 3.1.3.-). Catalysed by 5'/3'-nucleotidase: surE; GMP/IMP 5'-nucleotidase: GF1_32320.
* AMP => Adenosine. AMP + H2O <=> Adenosine + Orthophosphate (R00183, EC 3.1.3.5). Catalysed by 5'/3'-nucleotidase: surE.
* Inosine <=> Hypoxanthine. Inosine + Orthophosphate <=> Hypoxanthine + alpha-D-Ribose 1-phosphate (R01863, EC 2.4.2.1). Catalysed by purine-nucleoside phosphorylase: GF1_04710.
* D-Ribose 5-phosphate => 5-Phospho-alpha-D-ribose 1-diphosphate. ATP + D-Ribose 5-phosphate <=> AMP + 5-Phospho-alpha-D-ribose 1-diphosphate (R01049, EC 2.7.6.1). Catalysed by ribose-phosphate pyrophosphokinase: prsA_2 (GF1_13060).
* Hypoxanthine => IMP. IMP + Diphosphate <=> Hypoxanthine + 5-Phospho-alpha-D-ribose 1-diphosphate (R01132, EC 2.4.2.8). Catalysed by hypoxanthine phosphoribosyltransferase: GF1_00290.
* Adenine <=> Deoxyadenosine. Deoxyadenosine + Orthophosphate <=> Adenine + 2-Deoxy-D-ribose 1-phosphate (R02557, EC 2.4.2.1). Catalysed by purine-nucleoside phosphorylase: GF1_04710.
* dAMP <=> dADP. ATP + dAMP <=> ADP + dADP (R01547, EC 2.7.4.3). Catalysed by adenylate kinase: adk.
* dAMP <=> Deoxyadenosine. dAMP + H2O <=> Deoxyadenosine + Orthophosphate (R02088, EC 3.1.3.5). Catalysed by 5'/3'-nucleotidase: surE.
* Deoxyinosine <=> Hypoxanthine. Deoxyinosine + Orthophosphate <=> Hypoxanthine + 2-Deoxy-D-ribose 1-phosphate (R02748, EC 2.4.2.1). Catalysed by purine-nucleoside phosphorylase: GF1_04710.
* Adenosine <=> Adenine. Adenosine + Orthophosphate <=> Adenine + alpha-D-Ribose 1-phosphate (R01561, EC 2.4.2.1). Catalysed by purine-nucleoside phosphorylase: GF1_04710.
* Xanthine => Xanthosine 5'-phosphate. Xanthosine 5'-phosphate + Diphosphate <=> Xanthine + 5-Phospho-alpha-D-ribose 1-diphosphate (R02142, EC 2.4.2.22, 2.4.2.8). Catalysed by hypoxanthine phosphoribosyltransferase: GF1_00290; xanthine phosphoribosyltransferase: gpt (GF1_31580).
* Xanthosine 5'-phosphate => Xanthosine. Xanthosine 5'-phosphate + H2O <=> Xanthosine + Orthophosphate (R02719, EC 3.1.3.5). Catalysed by 5'/3'-nucleotidase: surE.
* Xanthosine <=> Xanthine. Xanthosine + Orthophosphate <=> Xanthine + alpha-D-Ribose 1-phosphate (R02297, EC 2.4.2.1). Catalysed by purine-nucleoside phosphorylase: GF1_04710.
* Urea => HCO3- + Ammonia. Urea + 2 H2O <=> HCO3- + 2 Ammonia (R13420, EC 3.5.1.5). Catalysed by urease subunit alpha: ureC (GF1_22610); urease subunit beta: ureB (GF1_22620); urease subunit gamma: ureA (GF1_22630).
* ADP => P1,P4-Bis(5'-adenosyl)tetraphosphate. ADP + ATP <=> Orthophosphate + P1,P4-Bis(5'-adenosyl)tetraphosphate (R00126, EC 2.7.7.53). Catalysed by ATP adenylyltransferase: GF1_24960.
* ATP => dATP. ATP + Formate <=> dATP + CO2 + H2O (R11634, EC 1.1.98.6). Catalysed by ribonucleoside-triphosphate reductase (formate): GF1_26260.
* Guanine => GMP. GMP + Diphosphate <=> Guanine + 5-Phospho-alpha-D-ribose 1-diphosphate (R01229, EC 2.4.2.22, 2.4.2.8). Catalysed by hypoxanthine phosphoribosyltransferase: GF1_00290; xanthine phosphoribosyltransferase: gpt.
* dGTP => dGMP. dGTP + H2O <=> dGMP + Diphosphate (R01855, EC 3.6.1.-). Catalysed by XTP/dITP diphosphohydrolase: GF1_30820.
* dGMP <=> Deoxyguanosine. dGMP + H2O <=> Deoxyguanosine + Orthophosphate (R01968, EC 3.1.3.5). Catalysed by 5'/3'-nucleotidase: surE.
* dGMP <=> dGDP. ATP + dGMP <=> ADP + dGDP (R02090, EC 2.7.4.8). Catalysed by guanylate kinase: gmk.
* N6-Succino-2-amino-2'-deoxyadenylate => dZMP. N6-Succino-2-amino-2'-deoxyadenylate <=> dZMP + Fumarate (R12851, EC 4.3.2.2). Catalysed by adenylosuccinate lyase: GF1_14590.
* dZMP => dZDP. dZMP + ATP <=> dZDP + ADP (R12852, EC 2.7.4.8). Catalysed by guanylate kinase: gmk.
* dZDP => dZTP. dZDP + ATP <=> dZTP + ADP (R12853, EC 2.7.4.6). Catalysed by nucleoside-diphosphate kinase: GF1_17980.
* Deoxyguanosine <=> Guanine. Deoxyguanosine + Orthophosphate <=> Guanine + 2-Deoxy-D-ribose 1-phosphate (R01969, EC 2.4.2.1). Catalysed by purine-nucleoside phosphorylase: GF1_04710.
* dGTP => Deoxyguanosine. dGTP + H2O <=> Deoxyguanosine + Triphosphate (R01856, EC 3.1.5.1). Catalysed by dGTPase: GF1_02860.
* GTP => Guanosine 3'-diphosphate 5'-triphosphate. ATP + GTP <=> AMP + Guanosine 3'-diphosphate 5'-triphosphate (R00429, EC 2.7.6.5). Catalysed by GTP diphosphokinase / guanosine-3',5'-bis(diphosphate) 3'-diphosphatase: GF1_23070.
* Guanosine 3',5'-bis(diphosphate) <=> GDP. Guanosine 3',5'-bis(diphosphate) + H2O <=> GDP + Diphosphate (R00336, EC 3.1.7.2). Catalysed by GTP diphosphokinase / guanosine-3',5'-bis(diphosphate) 3'-diphosphatase: GF1_23070.
* GTP => dGTP. GTP + Formate <=> dGTP + CO2 + H2O (R11633, EC 1.1.98.6). Catalysed by ribonucleoside-triphosphate reductase (formate): GF1_26260.
* IDP <=> ITP. ATP + IDP <=> ADP + ITP (R00722, EC 2.7.4.6). Catalysed by nucleoside-diphosphate kinase: GF1_17980.
* ITP => IMP. ITP + H2O <=> IMP + Diphosphate (R00720, EC 3.6.1.66). Catalysed by XTP/dITP diphosphohydrolase: GF1_30820.
* alpha-D-Ribose 1-phosphate <=> D-Ribose 5-phosphate (R01057, EC 5.4.2.2). Catalysed by phosphomannomutase / phosphoglucomutase: xanA (GF1_00980).
* XTP => Xanthosine 5'-phosphate. XTP + H2O <=> Xanthosine 5'-phosphate + Diphosphate (R02720, EC 3.6.1.66). Catalysed by XTP/dITP diphosphohydrolase: GF1_30820.
* dIDP <=> dITP. ATP + dIDP <=> ADP + dITP (R03530, EC 2.7.4.6). Catalysed by nucleoside-diphosphate kinase: GF1_17980.
* dITP => 2'-Deoxyinosine 5'-phosphate. dITP + H2O <=> 2'-Deoxyinosine 5'-phosphate + Diphosphate (R03531, EC 3.6.1.66). Catalysed by XTP/dITP diphosphohydrolase: GF1_30820.
* 3'-AMP => Adenosine. 3'-AMP + H2O <=> Adenosine + Orthophosphate (R01562, EC 3.1.3.6). Catalysed by 5'/3'-nucleotidase: surE.
* Guanosine 3'-phosphate => Guanosine. Guanosine 3'-phosphate + H2O <=> Guanosine + Orthophosphate (R02148, EC 3.1.3.6). Catalysed by 5'/3'-nucleotidase: surE.
* Sulfate => Adenylyl sulfate. ATP + Sulfate <=> Diphosphate + Adenylyl sulfate (R00529, EC 2.7.7.4). Catalysed by sulfate adenylyltransferase: sopT (GF1_00810), sat (GF1_19970).
* Adenylyl sulfate => P1,P4-Bis(5'-adenosyl)tetraphosphate. Adenylyl sulfate + ATP <=> Sulfate + P1,P4-Bis(5'-adenosyl)tetraphosphate (R01618, EC 2.7.7.53). Catalysed by ATP adenylyltransferase: GF1_24960.

Name of this pathway: Purine metabolism - Desulfolithobacter dissulfuricans
KEGG pathway ddu00230
Class: Metabolism > Nucleotide metabolism

[Modules complete in this genome]
* Adenine ribonucleotide biosynthesis, IMP => ADP,ATP (M00049)
* Guanine ribonucleotide biosynthesis, IMP => GDP,GTP (M00050)
* PRPP biosynthesis, ribose-5P => PRPP (M00005)
